Organism: Homo sapiens

Components:
- TSPY3 (Testis-specific Y-encoded protein 3, UniProt P0CV98)
- TSPY8 (Testis-specific Y-encoded protein 8, UniProt P0CW00)

hu.MAP: huMAP3_12669.1
Evidence: machine learning method evidence used in automatic assertion (ECO:0008004)

Complex: Predicted complex TSPY3-TSPY8
Complex Portal accession: CPX-11477